Pyrimidine degradation in Haliscomenobacter hydrossis DSM 1100

Genome GCF_000212735.1 (Bacteroidota); 6 of 7 orthologous groups present.

- SsuD, Pyrimidine monooxygenase RutA (COG2141; EC 1.14.99.46): HALHY_RS04890 (WP_013763431.1, 341 aa), HALHY_RS31325 (WP_013768594.1, 337 aa)
  (1) uracil + FMNH2 + NADH + O2 = (Z)-3-ureidoacrylate + FMN + NAD(+) + H2O + H(+). (2) thymine + FMNH2 + NADH + O2 = (Z)-2-methylureidoacrylate + FMN + NAD(+) + H2O + H(+)
- PncA, Ureidoacrylate amidohydrolase (COG1335; EC 3.5.1.110): HALHY_RS28550 (WP_013768057.1, 203 aa)
  (1) (Z)-3-ureidoacrylate + H2O + H(+) = (Z)-3-aminoacrylate + NH4(+) + CO2. (2) (Z)-2-methylureidoacrylate + H2O + H(+) = (Z)-2-methylaminoacrylate + NH4(+) + CO2
- RidA, Enamine deaminase RidA (COG0251; EC 3.5.99.10): HALHY_RS14130 (WP_013765227.1, 156 aa), HALHY_RS22445 (WP_013766857.1, 127 aa), HALHY_RS26165 (WP_013767584.1, 483 aa), HALHY_RS28180 (WP_245550006.1, 143 aa)
  (1) 2-iminobutanoate + H2O = 2-oxobutanoate + NH4(+). (2) 2-iminopropanoate + H2O = pyruvate + NH4(+)
- NfnB, Malonic semialdehyde reductase (COG0778; EC 1.1.1.298): HALHY_RS08965 (WP_013764228.1, 371 aa), HALHY_RS11545 (WP_013764725.1, 222 aa), HALHY_RS27530 (WP_013767853.1, 192 aa)
  3-hydroxypropanoate + NADP(+) = 3-oxopropanoate + NADPH + H(+)
- YdfG, 3-hydroxy acid dehydrogenase (COG4221; 1.1.1.298;EC 1.1.1.381): HALHY_RS00900 (WP_013762655.1, 265 aa), HALHY_RS26360 (WP_044234176.1, 239 aa), HALHY_RS36570 (WP_013767960.1, 951 aa)
  3-hydroxypropanoate + NADP(+) = 3-oxopropanoate + NADPH + H(+); L-allo-threonine + NADP(+) = aminoacetone + CO2 + NADPH
- RutF, NADH-flavin reductase (COG1853; EC 1.5.1.42): HALHY_RS10155 (WP_013764458.1, 291 aa), HALHY_RS26730 (WP_013767696.1, 206 aa)
  FMNH2 + NAD(+) = FMN + NADH + 2 H(+)
Not found in this genome: UraA (COG2233)
